TCA cycle in Prescottella equi DSSKP-R-001

Genome GCF_003013675.1 (Actinomycetota); 13 of 16 orthologous groups present.

- GltA, Citrate synthase (COG0372; EC 2.3.3.16): C7H75_RS05415 (WP_005515194.1, 373 aa), C7H75_RS05815 (WP_005515068.1, 375 aa), C7H75_RS05835 (WP_005515064.1, 432 aa)
  oxaloacetate + acetyl-CoA + H2O = citrate + CoA + H(+)
- AcnA, Aconitase A (COG1048; EC 4.2.1.3): C7H75_RS12150 (WP_005513337.1, 933 aa)
  citrate = D-threo-isocitrate
- Icd, Isocitrate dehydrogenase (COG0538; EC 1.1.1.42): C7H75_RS18015 (WP_005518554.1, 405 aa)
  D-threo-isocitrate + NADP(+) = 2-oxoglutarate + CO2 + NADPH
- LeuB, Isocitrate dehydrogenase (COG0473; EC 1.1.1.42): C7H75_RS13500 (WP_022596196.1, 357 aa), C7H75_RS16525 (WP_106851608.1, 337 aa)
  D-threo-isocitrate + NADP(+) = 2-oxoglutarate + CO2 + NADPH
- SucA, 2-oxoglutarate dehydrogenase complex, dehydrogenase (E1) component (COG0567; EC 1.2.4.2): C7H75_RS08255 (WP_013415411.1, 1256 aa)
  N(6)-[(R)-lipoyl]-L-lysyl-[protein] + 2-oxoglutarate + H(+) = N(6)-[(R)-S(8)-succinyldihydrolipoyl]-L-lysyl-[protein] + CO2
- SucD, Succinyl-CoA synthetase, alpha subunit (COG0074; EC 6.2.1.5): C7H75_RS06545 (WP_005514850.1, 300 aa)
  succinate + ATP + CoA = succinyl-CoA + ADP + phosphate
- SucC, Succinyl-CoA synthetase, beta subunit (COG0045; EC 6.2.1.5): C7H75_RS06540 (WP_005514851.1, 389 aa)
  succinate + ATP + CoA = succinyl-CoA + ADP + phosphate
- SdhA, Succinate dehydrogenase, flavoprotein subunit (COG1053; EC 1.3.5.1): C7H75_RS03580 (WP_175280012.1, 567 aa), C7H75_RS05330 (WP_106851051.1, 540 aa), C7H75_RS06025 (WP_005515019.1, 568 aa), C7H75_RS07135 (WP_005514711.1, 491 aa), C7H75_RS07435 (WP_064058965.1, 567 aa), C7H75_RS07780 (WP_087586945.1, 489 aa), C7H75_RS08815 (WP_005514272.1, 512 aa), C7H75_RS14375 (WP_106851494.1, 643 aa), C7H75_RS15885 (WP_106851576.1, 563 aa), C7H75_RS17970 (WP_005518565.1, 583 aa), C7H75_RS22565 (WP_060934533.1, 562 aa), C7H75_RS22830 (WP_022598361.1, 486 aa)
  a quinone + succinate = fumarate + a quinol
- SdhB/FrdB, Succinate dehydrogenase, Fe-S protein subunit (COG0479; EC 1.3.5.1): C7H75_RS14370 (WP_022596446.1, 251 aa), C7H75_RS17975 (WP_005518563.1, 258 aa)
  a quinone + succinate = fumarate + a quinol
- TtdA, Fumarate hydratase class I, N-terminal domain (COG1951; EC 4.2.1.2): C7H75_RS07680 (WP_005514578.1, 565 aa)
  (S)-malate = fumarate + H2O
- FumA, Fumarate hydratase class I, C-terminal domain (COG1838; EC 4.2.1.2): C7H75_RS07680 (WP_005514578.1, 565 aa)
  (S)-malate = fumarate + H2O
- FumC, Fumarase hydratase, class II (COG0114; EC 4.2.1.2): C7H75_RS07450 (WP_005514629.1, 468 aa)
  (S)-malate = fumarate + H2O
- Mdh, Malate dehydrogenase (COG0039; EC 1.1.1.37): C7H75_RS11510 (WP_005513515.1, 334 aa)
  (S)-malate + NAD(+) = oxaloacetate + NADH + H(+)
Not found in this genome: AcnB (COG1049), IcdM (COG2838), AllD (COG2055)
